Glyoxylate and dicarboxylate metabolism - Ustilaginoidea virens
KEGG pathway uvi00630
Organism: Ustilaginoidea virens (Eukaryotes > Fungi > Ascomycetes > Sordariomycetes)
Projected from a reference pathway through KEGG orthologs, so not all of it need apply to this organism.
Only part of this genome's gene assignments is listed here.
Class: Metabolism > Carbohydrate metabolism

Glyoxylate cycle (module M00012, complete in this genome):
1. Acetyl-CoA + Oxaloacetate <=> Citrate. Citrate + CoA <=> Acetyl-CoA + H2O + Oxaloacetate (R00351, EC 2.3.3.1). Catalysed by citrate synthase: UV8b_01153 (66061931), UV8b_01308 (66062086).
2. Citrate <=> cis-Aconitate. Citrate <=> cis-Aconitate + H2O (R01325, EC 4.2.1.3). Catalysed by aconitate hydratase: UV8b_03855 (66064633).
3. cis-Aconitate <=> Isocitrate. Isocitrate <=> cis-Aconitate + H2O (R01900, EC 4.2.1.3). Catalysed by aconitate hydratase: UV8b_03855.
4. Isocitrate => Glyoxylate. Isocitrate <=> Succinate + Glyoxylate (R00479, EC 4.1.3.1). Catalysed by isocitrate/methylisocitrate lyase: UV8b_01794 (66062572), UV8b_04521 (66065299).
5. Acetyl-CoA + Glyoxylate <=> (S)-Malate. (S)-Malate + CoA <=> Acetyl-CoA + H2O + Glyoxylate (R00472, EC 2.3.3.9). Catalysed by malate synthase: UV8b_04340 (66065118).
6. (S)-Malate <=> Oxaloacetate. (S)-Malate + NAD+ <=> Oxaloacetate + NADH + H+ (R00342, EC 1.1.1.37). Catalysed by malate dehydrogenase: UV8b_00602 (66061380), UV8b_06308 (66067085).

Photorespiration (module M00532, partly present):
1. D-Ribulose 1,5-bisphosphate => 2-Phosphoglycolate + 3-Phospho-D-glycerate. Reaction R03140.
2. 2-Phosphoglycolate => Glycolate. Reaction R01334.
3. Glycolate + Oxygen <=> Glyoxylate + Hydrogen peroxide. Reaction R00475.
4. Hydrogen peroxide => Oxygen. 2 Hydrogen peroxide <=> Oxygen + 2 H2O (R00009, EC 1.11.1.6). Catalysed by catalase: UV8b_02807 (66063585), UV8b_07184 (66067961).
5. From the product of step 3: Glyoxylate + L-Glutamate => 2-Oxoglutarate + Glycine. Glycine + 2-Oxoglutarate <=> Glyoxylate + L-Glutamate (R00372, EC 2.6.1.44). Catalysed by alanine-glyoxylate transaminase / serine-glyoxylate transaminase / serine-pyruvate transaminase: UV8b_00770 (66061548).
Alternative to step 5: Glyoxylate => Glycine. L-Alanine + Glyoxylate <=> Pyruvate + Glycine (R00369, EC 2.6.1.44). Catalysed by alanine-glyoxylate transaminase / serine-glyoxylate transaminase / serine-pyruvate transaminase: UV8b_00770.
6. Glycine => L-Serine. 5,10-Methylenetetrahydrofolate + Glycine + H2O <=> Tetrahydrofolate + L-Serine (R00945, EC 2.1.2.1). Catalysed by glycine hydroxymethyltransferase: UV8b_04693 (66065471), UV8b_05432 (66066209).
7. L-Serine + Glyoxylate <=> Hydroxypyruvate + Glycine (R00588, EC 2.6.1.45). Catalysed by alanine-glyoxylate transaminase / serine-glyoxylate transaminase / serine-pyruvate transaminase: UV8b_00770.
8. Hydroxypyruvate => D-Glycerate. Reaction R01388 or R01392.
9. D-Glycerate => 3-Phospho-D-glycerate. ATP + D-Glycerate <=> ADP + 3-Phospho-D-glycerate (R01514, EC 2.7.1.31). Catalysed by D-glycerate 3-kinase: UV8b_04238 (66065016).
10. From the product of step 7: Glycine => Ammonia. Glycine + Tetrahydrofolate + NAD+ <=> 5,10-Methylenetetrahydrofolate + Ammonia + CO2 + NADH + H+ (R01221, EC 1.4.1.27). Catalysed by glycine cleavage system P protein (glycine dehydrogenase): UV8b_02257 (66063035); dihydrolipoyl dehydrogenase: UV8b_03058 (66063836); glycine cleavage system T protein (aminomethyltransferase): UV8b_02385 (66063163); glycine cleavage system H protein: UV8b_07087 (66067864).

Further reactions:
Acetyl-CoA => Acetoacetyl-CoA. 2 Acetyl-CoA <=> CoA + Acetoacetyl-CoA (R00238, EC 2.3.1.9). Catalysed by acetyl-CoA C-acetyltransferase: UV8b_01715 (66062493), UV8b_04449 (66065227).
L-Glutamate => L-Glutamine. ATP + L-Glutamate + Ammonia <=> ADP + Orthophosphate + L-Glutamine (R00253, EC 6.3.1.2). Catalysed by glutamine synthetase: UV8b_01796 (66062574), UV8b_04548 (66065326).
Acetate => Acetyl-CoA. ATP + Acetate + CoA <=> AMP + Diphosphate + Acetyl-CoA (R00235, EC 6.2.1.1). Catalysed by acetyl-CoA synthetase: UV8b_08076 (66068853).
4-Hydroxy-2-oxoglutarate <=> Pyruvate + Glyoxylate (R00470, EC 4.1.3.16). Catalysed by 4-hydroxy-2-oxoglutarate aldolase: UV8b_07637 (66068414), UV8b_07692 (66068469).
N-Formylderivatives => Formate. 10-Formyltetrahydrofolate + H2O <=> Formate + Tetrahydrofolate (R00944, EC 3.5.1.10). Catalysed by formyltetrahydrofolate deformylase: UV8b_07079 (66067856).

Modules complete in this genome:
Glyoxylate cycle (M00012)
Glycine cleavage system (M00621)
